A KEGG organism pathway
Organism: Brevibacillus aydinogluensis (Prokaryotes > Bacteria > Bacilli > Brevibacillus)
Genes are placed on KEGG's reference pathway by orthology. The organism may not use every step.
Only part of this genome's gene assignments is listed here.

## Reactions
(2R)-3-Sulfolactate <=> 3-Sulfopyruvate. (2R)-3-Sulfolactate + NAD+ <=> 3-Sulfopyruvate + NADH + H+ (R07136, EC 1.1.1.37). Catalysed by malate dehydrogenase: mdh (BSPP4475_15120).

Name of this pathway: Sulfoquinovose metabolism - Brevibacillus aydinogluensis
KEGG pathway bayd00566
